Organism: Miscanthus sinensis
Source: MapMan bin assignment (PLAZA 5.0)

Genes assigned to this bin (3):
- Misin03G206300
- Misin18G183200
- Misin19G176700

MapMan bin: RNA biosynthesis > RNA polymerase III-dependent transcription > TFIIIe transcription factor complex > component RPC34
Identifier: 15.4.5.2
Parent bin: RNA biosynthesis > RNA polymerase III-dependent transcription > TFIIIe transcription factor complex
